A KEGG organism pathway
Organism: Clostridium neonatale (Prokaryotes > Bacteria > Clostridia > Clostridium)
The steps and any description are KEGG's general ones. This genome's genes are matched to them by orthology.

## Reaction sequence 1
Step 1: Acetyl-CoA <=> Acetyl phosphate. Acetyl-CoA + Orthophosphate <=> CoA + Acetyl phosphate (R00230, EC 2.3.1.8). Catalysed by phosphate acetyltransferase: pta (CNEO_3361); putative phosphotransacetylase: eutD (CNEO_2838).
Step 2: Acetyl phosphate <=> Acetate. ATP + Acetate <=> ADP + Acetyl phosphate (R00315, EC 2.7.2.1). Catalysed by acetate kinase: ackA (CNEO_3360).

The pathway described above: Taurine and hypotaurine metabolism - Clostridium neonatale
KEGG pathway cnn00430
Class: Metabolism > Metabolism of other amino acids

## Modules complete in this genome
* Phosphate acetyltransferase-acetate kinase pathway, acetyl-CoA => acetate (M00579)
